Organism: Bifidobacterium aquikefiri. Proteins placed by automatic annotation (unreviewed entries).

Sub-pathway: D-ribose 5-phosphate from D-ribulose 5-phosphate (non-oxidative stage)
Step 1 of 1: ribose-5-phosphate isomerase (EC 5.3.1.6). Genes: rpiA (BAQU_1488, A0A261G2X2)
  aldehydo-D-ribose 5-phosphate = D-ribulose 5-phosphate [RHEA:14657]

Sub-pathway: D-glyceraldehyde 3-phosphate and beta-D-fructose 6-phosphate from D-ribose 5-phosphate and D-xylulose 5-phosphate (non-oxidative stage)
Step 2 of 3: transaldolase (EC 2.2.1.2). Genes: tal (BAQU_1074, A0A261G6H3)
  D-sedoheptulose 7-phosphate + D-glyceraldehyde 3-phosphate = D-erythrose 4-phosphate + beta-D-fructose 6-phosphate [RHEA:17053]

Sub-pathway: D-ribulose 5-phosphate from D-glucose 6-phosphate (oxidative stage)
Step 1 of 3: glucose-6-phosphate dehydrogenase (NADP(+)) (EC 1.1.1.49); glucose-6-phosphate dehydrogenase [NAD(P)(+)] (EC 1.1.1.363). Genes: zwf (BAQU_0369, A0A261G956)
  D-glucose 6-phosphate + NADP(+) = 6-phospho-D-glucono-1,5-lactone + NADPH + H(+) [RHEA:15841]
Step 2 of 3: 6-phosphogluconolactonase (EC 3.1.1.31). Genes: pgl (BAQU_0367, A0A261G934)
  6-phospho-D-glucono-1,5-lactone + H2O = 6-phospho-D-gluconate + H(+) [RHEA:12556]
Step 3 of 3: phosphogluconate dehydrogenase (NADP(+)-dependent, decarboxylating) (EC 1.1.1.44). Genes: BAQU_0366 (A0A261G8G9)
  6-phospho-D-gluconate + NADP(+) = D-ribulose 5-phosphate + CO2 + NADPH [RHEA:10116]

Pathway: pentose phosphate pathway (carbohydrate degradation) in Bifidobacterium aquikefiri.
